Cell Cycle, Mitotic

Organism: Sus scrofa
Source: Reactome R-SSC-69278; GO: mitotic cell cycle (GO:0000278)

Inferred computationally, by protein orthology, from the curated human pathway; names of forms and residue numbers follow that pathway's proteins.

Part of: Cell Cycle
Child pathways:
- Mitotic G2-G2/M phases
- Regulation of mitotic cell cycle
- Mitotic G1 phase and G1/S transition
- S Phase
- M Phase

Members (sub-pathways included) (461): A0A286ZS34, A0A480VJI0, A0A5G2QK72, A0A8W4F7V8, A0A8W4FCQ5, A0A8W4FDA3, A0A8W4FF30, A0A8W4FJ50, AAAS, ABL1, ACTR1A, ADRM1, AHCTF1, AJUBA, AKAP9, ALMS1, ANAPC1, ANAPC10, ANAPC11, ANAPC15, ANAPC16, ANAPC2, ANAPC4, ANAPC5, ANAPC7, ANKLE2, ARPP19, AURKA, AURKB, B9D2, BANF1, BIRC5, BLZF1, BORA, BUB1, BUB1B, BUB3, CABLES1, CC2D1B, CCNA1, CCNA2, CCNB1, CCNB2, CCND1, CCND2, CCND3, CCNE1, CCNE2, CCNH, CCP110, CDC14A, CDC16, CDC20, CDC23, CDC25A, CDC25B, CDC25C, CDC26, CDC27, CDC45, CDC6, CDC7, CDCA5, CDCA8, CDK1, CDK11, CDK2, CDK4, CDK6, CDK7, CDKN1A, CDKN1B, CDKN1C, CDKN2A, CDKN2B, CDKN2C, CDT1, CENPA, CENPC, CENPE, CENPF, CENPH, CENPI, CENPK, CENPL, CENPM, CENPN, CENPO, CENPP, CENPQ, CENPS, CENPT, CENPU, CEP131, CEP135, CEP152, CEP164, CEP192, CEP250, CEP290, CEP41, CEP43, CEP57, CEP63, CEP70, CEP72, CEP76, CEP78, CETN2, CHMP2A, CHMP2B, CHMP3, CHMP4A, CHMP4B, CHMP4C, CHMP6, CHMP7, CKAP5, CKS1B, CLASP1, CLASP2, CLIP1, CNTRL, CPAP, CSNK1D, CSNK1E, CSNK2A1, CSNK2A2, DBF4, DCTN1, DCTN2, DCTN3, DNA2, DSN1, DYNC1I1, DYNC1I2, DYNC1LI1, DYNC1LI2, DYNLL1, DYNLL2, DYRK1A, E2F1, E2F2, E2F3, E2F4, E2F5, EMD, EML4, ERCC6L, ESCO1, ESCO2, ESPL1, F1SRM6, FBXL7, FBXO5, FEN1, FIRRM, FKBPL, FOXM1, FZR1, GINS1, GINS2, GINS3, GINS4, GMNN, GOLGA2, GORASP1, GORASP2, GTSE1, H2AB2, H2AC14, H2AC18, H2AC20, H2AC6, H2AC8, H2AJ, H2AX, H2AZ2, H2BC11, H2BC12, H2BC21, H2BC26, H2BC5, H2BC8, H3-3A, H3C14, H3C4, H4C11, HAUS1, HAUS2, HAUS4, HAUS5, HAUS6, HAUS7, HAUS8, HDAC1, HDAC8, HJURP, HMMR, HSP90AA1, HSP90AB1, INCENP, IST1, JAK2, KIF18A, KIF20A, KIF23, KIF2A, KIF2B, KIF2C, KMT5A, KNTC1, KPNB1, LBR, LCMT1, LIG1, LIN37, LIN52, LIN54, LIN9, LMNA, LMNB1, LOC100127131, LOC100153925, LOC100155267, LOC100510930, LOC100525613, LOC100627016, LOC110258677, LPIN1, LPIN2, LPIN3, LY6G5B, LYN, MAD1L1, MAD2L1, MAPK1, MAPK3, MAPRE1, MASTL, MAU2, MCM10, MCM2, MCM3, MCM4, MCM5, MCM6, MCM7, MCM8, MCPH1, MIS12, MIS18BP1, MNAT1, MZT1, NCAPD2, NCAPD3, NCAPG, NCAPG2, NCAPH, NCAPH2, NDC1, NDC80, NDE1, NDEL1, NEDD1, NEK6, NEK7, NEK9, NINL, NIPBL, NME7, NPAP1, NSL1, NUDC, NUF2, NUMA1, NUP107, NUP133, NUP153, NUP155, NUP160, NUP188, NUP205, NUP210, NUP214, NUP35, NUP37, NUP42, NUP43, NUP50, NUP54, NUP58, NUP62, NUP85, NUP88, NUP93, NUP98, OBI1, ODF2, OFD1, OPTN, ORC1, ORC2, ORC3, ORC4, ORC5, ORC6, PAFAH1B1, PCM1, PCNA, PDS5A, PDS5B, PHF8, PHLDA1, PKMYT1, PLK1, PLK4, PMF1, POLA1, POLA2, POLD1, POLD2, POLD3, POLD4, POLE, POLE2, POLE3, POLE4, POM121C, PPME1, PPP1CB, PPP1CC, PPP1R12A, PPP1R12B, PPP2CA, PPP2CB, PPP2R1A, PPP2R1B, PPP2R2A, PPP2R3B, PPP2R5A, PPP2R5B, PPP2R5C, PPP2R5D, PPP2R5E, PRIM1, PRIM2, PRKACA, PRKAR2B, PRKCA, PSMA3, PSMA6, PSMA7, PSMB1, PSMB2, PSMB3, PSMB7, PSMC1, PSMC2, PSMC3, PSMC4, PSMC6, PSMD1, PSMD11, PSMD12, PSMD13, PSMD14, PSMD2, PSMD3, PSMD6, PSMD7, PSMD8, PTK6, PTTG1, RAB2A, RAB8A, RAD21, RAE1, RANGAP1, RB1, RBL1, RBL2, RBM39, RBX1, RCC2, RFC1, RFC2, RFC3, RFC4, RFC5, RGPD4, RPA1, RPA2, RPA3, RPS27, RPS27A, SDCCAG8, SEC13, SEH1L, SFI1, SGO1, SGO2, SIRT2, SKA1, SKA2, SKP1, SKP2, SMC1A, SMC2, SMC3, SMC4, SPAST, SPC24, SPC25, SPDL1, SRC, SSNA1, STAG1, STAG2, SUMO1, TAOK1, TFDP1, TFDP2, TICRR, TP53, TPR, TPX2, TUBA1A, TUBA1B, TUBA3D, TUBA4A, TUBA8, TUBAL3, TUBB, TUBB1, TUBB2A, TUBB3, TUBB4B, TUBB6, TUBG2, TUBGCP3, TUBGCP5, TUBGCP6, UBA52, UBC, UBE2C, UBE2D1, UBE2E1, UBE2I, UBE2S, VPS4A, VRK1, VRK2, WAPL, WEE1, XPO1, YWHAE, YWHAG, ZW10, ZWILCH, ZWINT